# Riboflavin metabolism - Thalassobaculum sp. OXR-137
KEGG pathway thar00740
Organism: Thalassobaculum sp. OXR-137 (Prokaryotes > Bacteria > Alphaproteobacteria > Thalassobaculum)
The steps and any description are KEGG's general ones. This genome's genes are matched to them by orthology.
Class: Metabolism > Metabolism of cofactors and vitamins

## Riboflavin biosynthesis, plants and bacteria, GTP => riboflavin/FMN/FAD (module M00125, partly present)
Step 1: GTP => 2,5-Diamino-6-(5-phospho-D-ribosylamino)pyrimidin-4(3H)-one. GTP + 4 H2O <=> Formate + 2,5-Diamino-6-(5-phospho-D-ribosylamino)pyrimidin-4(3H)-one + 2 Orthophosphate (R00425, EC 3.5.4.25). Catalysed by GTP cyclohydrolase II: ribA (T8K17_04815); 3,4-dihydroxy 2-butanone 4-phosphate synthase / GTP cyclohydrolase II: ribB (T8K17_18790).
Step 2: 2,5-Diamino-6-(5-phospho-D-ribosylamino)pyrimidin-4(3H)-one => 5-Amino-6-(5'-phosphoribosylamino)uracil. 2,5-Diamino-6-(5-phospho-D-ribosylamino)pyrimidin-4(3H)-one + H2O <=> 5-Amino-6-(5'-phosphoribosylamino)uracil + Ammonia (R03459, EC 3.5.4.26). Catalysed by diaminohydroxyphosphoribosylaminopyrimidine deaminase / 5-amino-6-(5-phosphoribosylamino)uracil reductase: ribD (T8K17_18800).
Step 3: 5-Amino-6-(5'-phosphoribosylamino)uracil => 5-Amino-6-(5'-phospho-D-ribitylamino)uracil. 5-Amino-6-(5'-phospho-D-ribitylamino)uracil + NADP+ <=> 5-Amino-6-(5'-phosphoribosylamino)uracil + NADPH + H+ (R03458, EC 1.1.1.193). Catalysed by diaminohydroxyphosphoribosylaminopyrimidine deaminase / 5-amino-6-(5-phosphoribosylamino)uracil reductase: ribD.
Step 4: 5-Amino-6-(5'-phospho-D-ribitylamino)uracil => 5-Amino-6-(1-D-ribitylamino)uracil. Reaction R07280. No gene is listed for this step.
Step 5: New starting compound: D-Ribulose 5-phosphate => L-3,4-Dihydroxybutan-2-one 4-phosphate. D-Ribulose 5-phosphate <=> L-3,4-Dihydroxybutan-2-one 4-phosphate + Formate (R07281, EC 4.1.99.12). Catalysed by 3,4-dihydroxy 2-butanone 4-phosphate synthase / GTP cyclohydrolase II: ribB.
Step 6: 5-Amino-6-(1-D-ribitylamino)uracil + L-3,4-Dihydroxybutan-2-one 4-phosphate => 6,7-Dimethyl-8-(D-ribityl)lumazine. 5-Amino-6-(1-D-ribitylamino)uracil + L-3,4-Dihydroxybutan-2-one 4-phosphate <=> 6,7-Dimethyl-8-(D-ribityl)lumazine + 2 H2O + Orthophosphate (R04457, EC 2.5.1.78). Catalysed by 6,7-dimethyl-8-ribityllumazine synthase: T8K17_14960, ribH (T8K17_18785).
Step 7: 6,7-Dimethyl-8-(D-ribityl)lumazine => Riboflavin. 2 6,7-Dimethyl-8-(D-ribityl)lumazine <=> Riboflavin + 5-Amino-6-(1-D-ribitylamino)uracil (R00066, EC 2.5.1.9). Catalysed by riboflavin synthase: T8K17_18795.
Step 8: Riboflavin => FMN. ATP + Riboflavin <=> ADP + FMN (R00549, EC 2.7.1.26). Catalysed by riboflavin kinase / FMN adenylyltransferase: T8K17_05815.
Step 9: FMN => FAD. ATP + FMN <=> Diphosphate + FAD (R00161, EC 2.7.7.2). Catalysed by riboflavin kinase / FMN adenylyltransferase: T8K17_05815.

## Further reactions
FMN => Reduced FMN. Reduced FMN + NAD+ <=> FMN + NADH + H+ (R05705, EC 1.5.1.39). Catalysed by FMN reductase [NAD(P)H]: T8K17_02870.
FMN => Reduced FMN. Reduced FMN + NADP+ <=> FMN + NADPH + H+ (R05706, EC 1.5.1.39). Catalysed by FMN reductase [NAD(P)H]: T8K17_02870.
Prenol => Dimethylallyl phosphate. Prenol + ATP <=> Dimethylallyl phosphate + ADP (R12897, EC 2.7.1.-). Catalysed by hydroxyethylthiazole kinase: thiM (T8K17_20225).
